AGORA2 Enterococcus dispar ATCC 51266: Thiamine metabolism
Organism: Enterococcus dispar ATCC 51266
7 reactions and 14 genes.

1. tRNA uracil 4-sulfurtransferase (THII)
   Adenylyl-[ThiS protein] + S-sulfanylcysteine-[IscS protein] + NADPH ⇌ AMP + HS-[IscS protein] + NADP+ + Thiocarboxy-[ThiS protein]  (cytosol)
   Genes: 1139219.4.2301_21.peg

2. thiazole phosphate synthesis (THZPSN)
   ATP + L-cysteine + 1-deoxy-D-xylulose 5-phosphate + L-tyrosine → 4-Hydroxy-benzyl alcohol + 4-Methyl-5-(2-phosphoethyl)-thiazole + L-alanine + AMP + CO2 + H2O + H+ + Diphosphate  (cytosol)
   Genes: g.29867.CDS.1289 and unknown genes and (g.29867.CDS.2590 or g.29867.CDS.2601) and unknown gene

3. Thiamin Pyrophosphokinase (Ec 2.7.6.2) (TMDPK)
   ATP + Thiamin → AMP + H+ + Thiamine diphosphate  (cytosol)
   Genes: g.29867.CDS.1312

4. thiaminase (TMN), EC 3.5.99.2
   H2O + Thiamin → 4-Amino-5-hydroxymethyl-2-methylpyrimidine + 4-Methyl-5-(2-hydroxyethyl)-thiazole + H+  (cytosol)
   Genes: g.29867.CDS.1054 or g.29867.CDS.1843

5. hydroxymethylpyrimidine kinase (ATP) (HMPK1), EC 2.7.1.49
   4-Amino-5-hydroxymethyl-2-methylpyrimidine + ATP → 4-Amino-2-methyl-5-phosphomethylpyrimidine + ADP + H+  (cytosol)
   Genes: 1139219.3.peg.2338 or 1139219.3.peg.725 or 1139219.3.peg.808

6. phosphomethylpyrimidine kinase (PMPK), EC 2.7.4.7
   4-Amino-2-methyl-5-phosphomethylpyrimidine + ATP → 2-Methyl-4-amino-5-hydroxymethylpyrimidine diphosphate + ADP  (cytosol)
   Genes: 1139219.4.1471_18.peg or 1139219.4.354_18.peg or 1139219.4.436_18.peg

7. thiamine-phosphate kinase (TMPK), EC 2.7.4.16
   ATP + Thiamin monophosphate → ADP + Thiamine diphosphate  (cytosol)
   Genes: g.29867.CDS.1068